# Taurine and hypotaurine metabolism - Methylococcus geothermalis
KEGG pathway metu00430
Organism: Methylococcus geothermalis (Prokaryotes > Bacteria > other Gammaproteobacteria > Methylococcus)
The steps and any description are KEGG's general ones. This genome's genes are matched to them by orthology.
Class: Metabolism > Metabolism of other amino acids

Phosphate acetyltransferase-acetate kinase pathway, acetyl-CoA => acetate (module M00579, complete in this genome)
1) Acetyl-CoA <=> Acetyl phosphate. Acetyl-CoA + Orthophosphate <=> CoA + Acetyl phosphate (R00230, EC 2.3.1.8). Catalysed by phosphate acetyltransferase: GNH96_09100.
2) Acetyl phosphate <=> Acetate. ATP + Acetate <=> ADP + Acetyl phosphate (R00315, EC 2.7.2.1). Catalysed by acetate kinase: GNH96_11055.

Further reactions
- L-Glutamate => 2-Oxoglutarate. L-Glutamate + NAD+ + H2O <=> 2-Oxoglutarate + Ammonia + NADH + H+ (R00243, EC 1.4.1.2). Catalysed by glutamate dehydrogenase: GNH96_09440.
- Taurine => 5-L-Glutamyl-taurine. (5-L-Glutamyl)-peptide + Taurine <=> Peptide + 5-L-Glutamyl-taurine (R01687, EC 2.3.2.2). Catalysed by gamma-glutamyltranspeptidase / glutathione hydrolase: ggt (GNH96_08705).
- L-Alanine <=> Pyruvate. L-Alanine + NAD+ + H2O <=> Pyruvate + Ammonia + NADH + H+ (R00396, EC 1.4.1.1). Catalysed by alanine dehydrogenase: ald (GNH96_11575).

Compounds on the reference map, across all species
Pyruvate; Acetyl-CoA; L-Glutamate; 2-Oxoglutarate; Acetate; L-Alanine; Acetaldehyde; Sulfite; L-Cysteine; Acetyl phosphate; Taurine; L-Cysteate; Hypotaurine; Sulfoacetaldehyde; 3-Sulfino-L-alanine; Cysteamine; Taurocyamine; N-Phosphotaurocyamine; Taurocholate; 2-Hydroxyethanesulfonate; 5-L-Glutamyl-taurine; Aminoacetaldehyde; Sulfoacetate; Sulfoacetyl-CoA

Modules complete in this genome
- Phosphate acetyltransferase-acetate kinase pathway, acetyl-CoA => acetate (M00579)

Related pathways
- Cysteine and methionine metabolism; Cyanoamino acid metabolism; Glutathione metabolism; Pyruvate metabolism; Sulfur metabolism
